7,8-dihydroneopterin triphosphate biosynthesis in Camelus ferus

Class: Cofactor biosynthesis. Proteins placed by automatic annotation (unreviewed entries).

Sub-pathway: 7,8-dihydroneopterin triphosphate from GTP
Step 1 of 1: GTP cyclohydrolase I (EC 3.5.4.16). Genes: GCH1 (A0A8B6YBW3)
  GTP + H2O = 7,8-dihydroneopterin 3'-triphosphate + formate + H(+) [RHEA:17473]
